Organism: Lacibacter luteus. Proteins placed by automatic annotation (unreviewed entries).

Sub-pathway: GMP from XMP (L-Gln route)
Step 1 of 1: GMP synthase (glutamine-hydrolyzing) (EC 6.3.5.2). Genes: guaA (ESA94_20105, A0A4Q1CDT9)
  XMP + L-glutamine + ATP + H2O = GMP + L-glutamate + AMP + diphosphate + 2 H(+) [RHEA:11680]

Pathway: GMP biosynthesis (purine metabolism) in Lacibacter luteus.
